Iron-sulfur cluster biosynthesis in Leptospirillum ferriphilum YSK

Class: Cofactor biosynthesis. Proteins placed by automatic annotation (unreviewed entries).

Member: cysteine desulfurase (EC 2.8.1.7). Genes: iscS (Y981_02475, A0A059XTC3)
  (sulfur carrier)-H + L-cysteine = (sulfur carrier)-SH + L-alanine [RHEA:43892]
